# Redox homeostasis > ascorbate-based redox regulation > dehydroascorbate reductase (DHAR)

Organism: Olea europaea
Source: MapMan bin assignment (PLAZA 5.0)

Genes assigned to this bin (2):
- Oeu011131.4
- Oeu050657.1

Identifier: 10.5.3
Parent bin: Redox homeostasis > ascorbate-based redox regulation
